Organism: Buttiauxella warmboldiae. Proteins placed by automatic annotation (unreviewed entries).

Sub-pathway: 3-deoxy-D-manno-octulosonate from D-ribulose 5-phosphate
Step 2 of 3: 3-deoxy-8-phosphooctulonate synthase (EC 2.5.1.55). Genes: kdsA (EHN07_10310, A0A3N5DGJ8)
  D-arabinose 5-phosphate + phosphoenolpyruvate + H2O = 3-deoxy-alpha-D-manno-2-octulosonate-8-phosphate + phosphate [RHEA:14053]
Step 3 of 3: 3-deoxy-manno-octulosonate-8-phosphatase (EC 3.1.3.45). Genes: kdsC (EHN07_19415, A0A3N5D3X2)
  3-deoxy-alpha-D-manno-2-octulosonate-8-phosphate + H2O = 3-deoxy-alpha-D-manno-oct-2-ulosonate + phosphate [RHEA:11500]

Pathway: 3-deoxy-D-manno-octulosonate biosynthesis (carbohydrate biosynthesis) in Buttiauxella warmboldiae.
